Lipid metabolism > phytosterol biosynthesis > phytosterol glycosylation
Eucalyptus grandis, MapMan bin assignment (PLAZA 5.0)

Identifier: 5.5.3
Parent bin: Lipid metabolism > phytosterol biosynthesis
Child terms with annotated genes: Lipid metabolism > phytosterol biosynthesis > phytosterol glycosylation > UDP-glucose:sterol glucosyltransferase (5)

Lipid metabolism > phytosterol biosynthesis > phytosterol glycosylation > UDP-glucose:sterol glucosyltransferase (5):
Eucgr.B01630, LOC104426635, LOC104449593, LOC104456554, LOC104456924
